One subsystem of EMBL GEMs Zimmermannella faecalis ATCC 13722 B187, a genome-scale metabolic model of Zimmermannella faecalis ATCC 13722 B187: 17 reactions and 12 genes.
The model file names no subsystems; reactions are grouped by the subsystem or pathway that their identifiers have in BiGG, VMH, KEGG or MetaCyc, so a group may be only a fragment of its pathway.

1. Homoserine O trans acetylase, EC 2.3.1.31
   Acetyl-CoA + L-Homoserine <=> CoA + O Acetyl L homoserine  (cytosol)
   Genes: WP_019617763.1 or WP_019619731.1

2. O acetylhomoserine  thiol  lyase, EC 2.5.1.49
   Hydrogen sulfide + O Acetyl L homoserine => Acetate + H+ + L-Homocysteine  (cytosol)
   Genes: WP_019619731.1

3. Homocysteine S-methyltransferase, EC 2.1.1.10
   S-Adenosyl-L-methionine + L-Homocysteine => S-Adenosyl-L-homocysteine + H+ + L-Methionine  (cytosol)
   Genes: WP_019618335.1

4. S-adenosylhomocysteine nucleosidase, EC 3.2.2.9
   S-Adenosyl-L-homocysteine + H2O => Adenine + S-Ribosyl-L-homocysteine  (cytosol)
   Genes: WP_019618299.1

5. S-ribosylhomocysteine cleavage enzyme, EC 4.4.1.21
   S-Ribosyl-L-homocysteine => 4,5-dihydroxy-2,3-pentanedione + L-Homocysteine  (cytosol)
   Genes: WP_019618298.1

6. 4,5-dihydroxy-2,3-pentanedione cyclization (spontaneous)
   4,5-dihydroxy-2,3-pentanedione => (2R,4S)-2-methyl-2,4-dihydroxydihydrofuran-3-one  (cytosol)
   Genes: none (spontaneous)

7. (2R,4S)-2-methyl-2,3,3,4-tetrahydroxytetrahydrofuran synthesis (spontaneous)
   H2O + (2R,4S)-2-methyl-2,4-dihydroxydihydrofuran-3-one => (2R,4S)-2-methyl-2,3,3,4-tetrahydroxytetrahydrofuran  (cytosol)
   Genes: none (spontaneous)

8. METS, EC 2.1.1.13
   5-Methyltetrahydrofolate + L-Homocysteine => L-Methionine + 5,6,7,8-Tetrahydrofolate  (cytosol)

9. Methionine adenosyltransferase, EC 2.5.1.6
   ATP + H2O + L-Methionine => S-Adenosyl-L-methionine + Phosphate + Diphosphate  (cytosol)
   Genes: WP_019617510.1

10. Methionine oxidation (spontaneous)
   Hydrogen peroxide + L-Methionine => H2O + L-Methionine Sulfoxide  (cytosol)
   Genes: none (spontaneous)

11. L-methionine-S-oxide reductase, EC 1.8.4.14
   L-Methionine Sulfoxide + Reduced thioredoxin => H2O + L-Methionine + Oxidized thioredoxin  (cytosol)
   Genes: WP_026339796.1 or (WP_019618098.1 and WP_026339796.1)

12. Methionine oxidation 2 (spontaneous)
   Hydrogen peroxide + L-Methionine => H2O + L-methionine-R-sulfoxide  (cytosol)
   Genes: none (spontaneous)

13. L-methionine-R-sulfoxide reductase, EC 1.8.4.14
   L-methionine-R-sulfoxide + Reduced thioredoxin => H2O + L-Methionine + Oxidized thioredoxin  (cytosol)
   Genes: WP_019618922.1 or WP_026339796.1

14. Homoserine O-succinyltransferase, EC 2.3.1.46
   L-Homoserine + Succinyl-CoA => CoA + O-Succinyl-L-homoserine  (cytosol)

15. O-succinylhomoserine lyase (L-cysteine), EC 2.5.1.48
   L-Cysteine + O-Succinyl-L-homoserine => L-Cystathionine + H+ + Succinate  (cytosol)
   Genes: WP_019617697.1

16. Cystathionine b-lyase, EC 4.4.1.8
   L-Cystathionine + H2O => L-Homocysteine + Ammonium + Pyruvate  (cytosol)
   Genes: WP_019617762.1 or WP_019618755.1

17. O-succinylhomoserine lyase (H2S), EC 2.5.1.48
   Hydrogen sulfide + O-Succinyl-L-homoserine => H+ + L-Homocysteine + Succinate  (cytosol)
   Genes: WP_019619731.1

Genes: WP_019618299.1, WP_019619731.1, WP_019617762.1, WP_019618755.1, WP_019618335.1, WP_019617763.1, WP_019617510.1, WP_026339796.1, WP_019618098.1, WP_019618922.1, WP_019618298.1, WP_019617697.1

Subsystem: Methionine Metabolism